Chorismate biosynthesis in Treponema brennaborense DSM 12168

Class: Metabolic intermediate biosynthesis. Proteins placed by automatic annotation (unreviewed entries).

Sub-pathway: chorismate from D-erythrose 4-phosphate and phosphoenolpyruvate
Step 5 of 7: shikimate kinase (EC 2.7.1.71). Genes: aroK (Trebr_0231, F4LLY9)
  shikimate + ATP = 3-phosphoshikimate + ADP + H(+) [RHEA:13121]
Step 6 of 7: 3-phosphoshikimate 1-carboxyvinyltransferase (EC 2.5.1.19). Genes: aroA (Trebr_0861, F4LJ40)
  3-phosphoshikimate + phosphoenolpyruvate = 5-O-(1-carboxyvinyl)-3-phosphoshikimate + phosphate [RHEA:21256]
Step 7 of 7: chorismate synthase (EC 4.2.3.5). Genes: aroC (Trebr_1941, F4LJB4)
  5-O-(1-carboxyvinyl)-3-phosphoshikimate = chorismate + phosphate [RHEA:21020]
